One subsystem of Gut microbiome atlas model msp_0747, a genome-scale metabolic model of unclassified Oscillospiraceae (metagenomic species pangenome msp_0747): 5 reactions.
The model file names no subsystems; reactions are grouped by the subsystem or pathway that their identifiers have in BiGG, VMH, KEGG or MetaCyc, so a group may be only a fragment of its pathway.

1. ATP:pyridoxal 5'-phosphotransferase, EC 2.7.1.35
   ATP + Pyridoxal → ADP + Pyridoxal phosphate  (cytosol)

2. ATP:pyridoxal 5'-phosphotransferase, EC 2.7.1.35
   ATP + Pyridoxol → ADP + Pyridoxine phosphate  (cytosol)

3. ATP:pyridoxal 5'-phosphotransferase, EC 2.7.1.35
   ATP + PM → ADP + Pyridoxamine phosphate  (cytosol)

4. O-Phospho-4-hydroxy-L-threonine:2-oxoglutarate aminotransferase, EC 2.6.1.52
   2-Oxoglutarate + 4-(Phosphonooxy)-threonine ⇌ L-Glutamate + 2-Oxo-3-hydroxy-4-phosphobutanoate  (cytosol)

5. O-Phospho-4-hydroxy-L-threonine phospho-lyase (adding water), EC 4.2.3.1
   H2O + 4-(Phosphonooxy)-threonine → Phosphate + H+ + 4-Hydroxy-L-threonine  (cytosol)

Subsystem: Vitamin B6 metabolism